Organism: Cucumis sativus L.
Source: MapMan bin assignment (PLAZA 5.0)

Genes assigned to this bin (3):
- CsaV3_3G004480
- CsaV3_4G003840
- CsaV3_7G018750

MapMan bin: RNA biosynthesis > transcriptional regulation > transcriptional co-regulator (Pirin)
Identifier: 15.5.54
Parent bin: RNA biosynthesis > transcriptional regulation
